One subsystem of AGORA2 Bacillus firmus DS1, a genome-scale metabolic model of Bacillus firmus DS1, version 2.01: 18 reactions and 11 genes.

- Dehydrosqualene + 3 FAD → 4,4-Diaponeurosporene + 3 FADH2 in the cytosol. Dehydrosqualene desaturase (EC 1.14.99.-) (EC 1.3.8.2), encoded by g.209412.CDS.2865.
- Glyceraldehyde 3-phosphate + H+ + Pyruvate → CO2 + 1-deoxy-D-xylulose 5-phosphate in the cytosol. 1-deoxy-D-xylulose 5-phosphate synthase (EC 4.1.3.37), encoded by g.209412.CDS.2474.
- 1-deoxy-D-xylulose 5-phosphate + H+ + NADPH ⇌ 2-C-methyl-D-erythritol 4-phosphate + NADP+ in the cytosol. 1-deoxy-D-xylulose reductoisomerase, reversible (EC 1.1.1.267), encoded by g.209412.CDS.1078.
- 2-C-methyl-D-erythritol 4-phosphate + CTP + H+ → 4-(cytidine 5-diphospho)-2-C-methyl-D-erythritol + Diphosphate in the cytosol. 2-C-methyl-D-erythritol 4-phosphate cytidylyltransferase (EC 2.7.7.60), encoded by g.209412.CDS.4566.
- 4-(cytidine 5-diphospho)-2-C-methyl-D-erythritol + ATP → 2-phospho-4-(cytidine 5-diphospho)-2-C-methyl-D-erythritol + ADP + H+ in the cytosol. 4-(cytidine 5-diphospho)-2-C-methyl-D-erythritol kinase (EC 2.7.1.148), encoded by g.209412.CDS.4805.
- 2-phospho-4-(cytidine 5-diphospho)-2-C-methyl-D-erythritol → 2-C-methyl-D-erythritol 2,4-cyclodiphosphate + CMP in the cytosol. 2-C-methyl-D-erythritol 2,4-cyclodiphosphate synthase (EC 4.6.1.12), encoded by g.209412.CDS.4776.
- 2-C-methyl-D-erythritol 2,4-cyclodiphosphate + NADH → 1-hydroxy-2-methyl-2-(E)-butenyl 4-diphosphate + H2O + NAD+ in the cytosol. 2C-methyl-D-erythritol 2,4 cyclodiphosphate dehydratase (EC 1.17.7.1), encoded by g.209412.CDS.4710.
- 1-hydroxy-2-methyl-2-(E)-butenyl 4-diphosphate + H+ + NADH → Dimethylallyl diphosphate + H2O + NAD+ in the cytosol. 1-hydroxy-2-methyl-2-(E)-butenyl 4-diphosphate reductase (dmpp) (EC 1.17.1.2), encoded by g.209412.CDS.4752.
- 1-hydroxy-2-methyl-2-(E)-butenyl 4-diphosphate + H+ + NADPH ⇌ Dimethylallyl diphosphate + H2O + NADP+ in the cytosol. 4-hydroxy-3-methylbut-2-enyl diphosphate reductase (NADP), reversible (EC 1.17.1.2), encoded by g.209412.CDS.4752.
- 1-hydroxy-2-methyl-2-(E)-butenyl 4-diphosphate + H+ + NADH → H2O + Isopentenyl diphosphate + NAD+ in the cytosol. 1-hydroxy-2-methyl-2-(E)-butenyl 4-diphosphate reductase (ipdp) (EC 1.17.1.2), encoded by g.209412.CDS.4752.
- 2-trans,6-trans,10-trans-geranylgeranyl diphosphate(3-) + Isopentenyl diphosphate → all-trans-Pentaprenyl diphosphate + Diphosphate in the cytosol. geranylgeranyltranstransferase (EC 2.5.1.81), encoded by g.209412.CDS.2155 or g.209412.CDS.2065.
- Isopentenyl diphosphate + all-trans-Pentaprenyl diphosphate → all-trans-Hexaprenyl diphosphate + Diphosphate in the cytosol. trans-pentaprenyltranstransferase (EC 2.5.1.90), encoded by g.209412.CDS.2155 or g.209412.CDS.2065.
- all-trans-Hexaprenyl diphosphate + Isopentenyl diphosphate → all-trans-Heptaprenyl diphosphate + Diphosphate in the cytosol. trans-hexaprenyltranstransferase (EC 2.5.1.30), encoded by g.209412.CDS.2155 and g.209412.CDS.2065.
- all-trans-Heptaprenyl diphosphate + Isopentenyl diphosphate → all-trans-Octaprenyl diphosphate + Diphosphate in the cytosol. all-trans-Heptaprenyltransferase (EC 2.5.1.90), no gene assigned.
- 1-hydroxy-2-methyl-2-(E)-butenyl 4-diphosphate + H+ + NADPH → H2O + Isopentenyl diphosphate + NADP+ in the cytosol. isopentenyl-diphosphateNAD(P)+ oxidoreductase (EC 1.17.1.2), encoded by g.209412.CDS.4752.
- 2 2-trans,6-trans,10-trans-geranylgeranyl diphosphate(3-) ⇌ Prephytoene diphosphate + Diphosphate in the cytosol. geranylgeranyltransferase (EC 2.5.1.32), encoded by g.209412.CDS.2513.
- Prephytoene diphosphate ⇌ Phytoene + Diphosphate in the cytosol. geranylgeranyltransferase (EC 2.5.1.32), encoded by g.209412.CDS.2513.
- Prephytoene diphosphate ⇌ 15-cis-Phytoene + Diphosphate in the cytosol. geranylgeranyltransferase (EC 2.5.1.32), encoded by g.209412.CDS.2513.

Subsystem: Terpenoid backbone biosynthesis